Isopentenyl diphosphate biosynthesis via DXP pathway in Sphingobium quisquiliarum P25

Class: Isoprenoid biosynthesis. Proteins placed by automatic annotation (unreviewed entries).

Sub-pathway: isopentenyl diphosphate from 1-deoxy-D-xylulose 5-phosphate
Step 1 of 6: 1-deoxy-D-xylulose-5-phosphate reductoisomerase (EC 1.1.1.267). Genes: dxr (L288_05985, T0HB00)
  2-C-methyl-D-erythritol 4-phosphate + NADP(+) = 1-deoxy-D-xylulose 5-phosphate + NADPH + H(+) [RHEA:13717]
Step 3 of 6: 4-(cytidine 5'-diphospho)-2-C-methyl-D-erythritol kinase (EC 2.7.1.148). Genes: ispE (L288_04740, T0IKD4)
  4-CDP-2-C-methyl-D-erythritol + ATP = 4-CDP-2-C-methyl-D-erythritol 2-phosphate + ADP + H(+) [RHEA:18437]
Step 4 of 6: 2-C-methyl-D-erythritol 2,4-cyclodiphosphate synthase (EC 4.6.1.12); 2-C-methyl-D-erythritol 4-phosphate cytidylyltransferase (EC 2.7.7.60). Genes: ispDF (L288_01525, T0IRT0)
  4-CDP-2-C-methyl-D-erythritol 2-phosphate = 2-C-methyl-D-erythritol 2,4-cyclic diphosphate + CMP [RHEA:23864]
  2-C-methyl-D-erythritol 4-phosphate + CTP + H(+) = 4-CDP-2-C-methyl-D-erythritol + diphosphate [RHEA:13429]
Step 5 of 6: (E)-4-hydroxy-3-methylbut-2-enyl-diphosphate synthase (flavodoxin) (EC 1.17.7.3). Genes: ispG (L288_11695, T0I920)
  (2E)-4-hydroxy-3-methylbut-2-enyl diphosphate + oxidized [flavodoxin] + H2O + 2 H(+) = 2-C-methyl-D-erythritol 2,4-cyclic diphosphate + reduced [flavodoxin] [RHEA:43604]
Step 6 of 6: 4-hydroxy-3-methylbut-2-enyl diphosphate reductase (EC 1.17.7.4). Genes: ispH (L288_03075, T0IJM4)
  isopentenyl diphosphate + 2 oxidized [2Fe-2S]-[ferredoxin] + H2O = (2E)-4-hydroxy-3-methylbut-2-enyl diphosphate + 2 reduced [2Fe-2S]-[ferredoxin] + 2 H(+) [RHEA:24488]
  dimethylallyl diphosphate + 2 oxidized [2Fe-2S]-[ferredoxin] + H2O = (2E)-4-hydroxy-3-methylbut-2-enyl diphosphate + 2 reduced [2Fe-2S]-[ferredoxin] + 2 H(+) [RHEA:24825]
